# Glycolysis / Gluconeogenesis - Qipengyuania xiapuensis
KEGG pathway qxi00010
Organism: Qipengyuania xiapuensis (Prokaryotes > Bacteria > Alphaproteobacteria > Qipengyuania)
The steps and any description are KEGG's general ones. This genome's genes are matched to them by orthology.
Only part of this genome's gene assignments is listed here.
Class: Metabolism > Carbohydrate metabolism

Glycolysis is the process of converting glucose into pyruvate and generating small amounts of ATP (energy) and NADH (reducing power). It is a central pathway that produces important precursor metabolites: six-carbon compounds of glucose-6P and fructose-6P and three-carbon compounds of glycerone-P, glyceraldehyde-3P, glycerate-3P, phosphoenolpyruvate, and pyruvate. Acetyl-CoA, another important precursor metabolite, is produced by oxidative decarboxylation of pyruvate. When the enzyme genes of this pathway are examined in completely sequenced genomes, the reaction steps of three-carbon compounds from glycerone-P to pyruvate form a conserved core module, which is found in almost all organisms and which sometimes contains operon structures in bacterial genomes. Gluconeogenesis is a synthesis pathway of glucose from noncarbohydrate precursors. It is essentially a reversal of glycolysis with minor variations of alternative paths.

## Glycolysis, core module involving three-carbon compounds (module M00002, complete in this genome)
1. Glycerone phosphate <=> D-Glyceraldehyde 3-phosphate. D-Glyceraldehyde 3-phosphate <=> Glycerone phosphate (R01015, EC 5.3.1.1). Catalysed by triosephosphate isomerase (TIM): tpiA (K3162_01235).
2. D-Glyceraldehyde 3-phosphate <=> 3-Phospho-D-glyceroyl phosphate. D-Glyceraldehyde 3-phosphate + Orthophosphate + NAD+ <=> 3-Phospho-D-glyceroyl phosphate + NADH + H+ (R01061, EC 1.2.1.12). Catalysed by glyceraldehyde 3-phosphate dehydrogenase (phosphorylating): gap (K3162_13030).
3. 3-Phospho-D-glyceroyl phosphate <=> 3-Phospho-D-glycerate. ATP + 3-Phospho-D-glycerate <=> ADP + 3-Phospho-D-glyceroyl phosphate (R01512, EC 2.7.2.3). Catalysed by phosphoglycerate kinase: K3162_13035.
4. 3-Phospho-D-glycerate <=> 2-Phospho-D-glycerate. 2-Phospho-D-glycerate <=> 3-Phospho-D-glycerate (R01518, EC 5.4.2.11). Catalysed by 2,3-bisphosphoglycerate-dependent phosphoglycerate mutase: gpmA (K3162_08825).
5. 2-Phospho-D-glycerate <=> Phosphoenolpyruvate. 2-Phospho-D-glycerate <=> Phosphoenolpyruvate + H2O (R00658, EC 4.2.1.11). Catalysed by enolase 1/2/3: eno (K3162_01965).
6. Phosphoenolpyruvate => Pyruvate. ATP + Pyruvate <=> ADP + Phosphoenolpyruvate (R00200, EC 2.7.1.40). Catalysed by pyruvate kinase: pyk (K3162_09805).

## Pyruvate oxidation, pyruvate => acetyl-CoA (module M00307, complete in this genome)
1. Pyruvate + Thiamin diphosphate => 2-(alpha-Hydroxyethyl)thiamine diphosphate. Pyruvate + Thiamin diphosphate <=> 2-(alpha-Hydroxyethyl)thiamine diphosphate + CO2 (R00014, EC 1.2.4.1). Catalysed by pyruvate dehydrogenase E1 component subunit alpha: pdhA (K3162_01305); pyruvate dehydrogenase E1 component subunit beta: K3162_01310.
2. 2-(alpha-Hydroxyethyl)thiamine diphosphate + Enzyme N6-(lipoyl)lysine <=> [Dihydrolipoyllysine-residue acetyltransferase] S-acetyldihydrolipoyllysine + Thiamin diphosphate (R03270, EC 1.2.4.1). Catalysed by pyruvate dehydrogenase E1 component subunit alpha: pdhA; pyruvate dehydrogenase E1 component subunit beta: K3162_01310.
3. [Dihydrolipoyllysine-residue acetyltransferase] S-acetyldihydrolipoyllysine <=> Acetyl-CoA + Enzyme N6-(dihydrolipoyl)lysine. Acetyl-CoA + Enzyme N6-(dihydrolipoyl)lysine <=> CoA + [Dihydrolipoyllysine-residue acetyltransferase] S-acetyldihydrolipoyllysine (R02569, EC 2.3.1.12). Catalysed by pyruvate dehydrogenase E2 component (dihydrolipoyllysine-residue acetyltransferase): K3162_01540.
- Alternative to steps 1-3: Pyruvate => Acetyl-CoA. Pyruvate + CoA + NAD+ <=> Acetyl-CoA + CO2 + NADH + H+ (R00209, EC 1.2.1.104). Catalysed by pyruvate dehydrogenase E1 component subunit alpha: pdhA; pyruvate dehydrogenase E1 component subunit beta: K3162_01310; dihydrolipoyl dehydrogenase: lpdA (K3162_01515), lpdA (K3162_02555); pyruvate dehydrogenase E2 component (dihydrolipoyllysine-residue acetyltransferase): K3162_01540.
4. Enzyme N6-(dihydrolipoyl)lysine <=> Enzyme N6-(lipoyl)lysine. Enzyme N6-(dihydrolipoyl)lysine + NAD+ <=> Enzyme N6-(lipoyl)lysine + NADH + H+ (R07618, EC 1.8.1.4). Catalysed by dihydrolipoyl dehydrogenase: lpdA.

## Glycolysis (Embden-Meyerhof pathway), glucose => pyruvate (module M00001, partly present)
1. alpha-D-Glucose => alpha-D-Glucose 6-phosphate. ATP + alpha-D-Glucose <=> ADP + alpha-D-Glucose 6-phosphate (R01786, EC 2.7.1.2). Catalysed by glucokinase: glk (K3162_11050).
2. alpha-D-Glucose 6-phosphate <=> D-Fructose 6-phosphate (R13199, EC 5.3.1.9). Catalysed by glucose-6-phosphate isomerase: pgi (K3162_12760).
3. D-Fructose 6-phosphate => D-Fructose 1,6-bisphosphate. Reaction R00756 or R05805.
4. D-Fructose 1,6-bisphosphate <=> Glycerone phosphate + D-Glyceraldehyde 3-phosphate. Reaction R01068.
5. Glycerone phosphate <=> D-Glyceraldehyde 3-phosphate. Reaction R01015 (tpiA), as in step 1 of module M00002.
6. D-Glyceraldehyde 3-phosphate <=> 3-Phospho-D-glyceroyl phosphate. Reaction R01061 (gap), as in step 2 of module M00002.
7. 3-Phospho-D-glyceroyl phosphate <=> 3-Phospho-D-glycerate. Reaction R01512 (K3162_13035), as in step 3 of module M00002.
8. 3-Phospho-D-glycerate <=> 2-Phospho-D-glycerate. Reaction R01518 (gpmA), as in step 4 of module M00002.
9. 2-Phospho-D-glycerate <=> Phosphoenolpyruvate. Reaction R00658 (eno), as in step 5 of module M00002.
10. Phosphoenolpyruvate => Pyruvate. Reaction R00200 (pyk), as in step 6 of module M00002.

## Further reactions
- D-Fructose 1,6-bisphosphate => D-Fructose 6-phosphate. D-Fructose 1,6-bisphosphate + H2O <=> D-Fructose 6-phosphate + Orthophosphate (R00762, EC 3.1.3.11). Catalysed by fructose-1,6-bisphosphatase II / sedoheptulose-1,7-bisphosphatase: glpX (K3162_09015).
- beta-D-Glucose => beta-D-Glucose 6-phosphate. ATP + beta-D-Glucose <=> ADP + beta-D-Glucose 6-phosphate (R01600, EC 2.7.1.2). Catalysed by glucokinase: glk.
- alpha-D-Glucose 6-phosphate <=> beta-D-Glucose 6-phosphate (R02739, EC 5.3.1.9). Catalysed by glucose-6-phosphate isomerase: pgi.
- alpha-D-Glucose 6-phosphate <=> beta-D-Fructose 6-phosphate (R02740, EC 5.3.1.9). Catalysed by glucose-6-phosphate isomerase: pgi.
- D-Fructose 6-phosphate <=> D-Fructose 1,6-bisphosphate. Diphosphate + D-Fructose 6-phosphate <=> Orthophosphate + D-Fructose 1,6-bisphosphate (R00764, EC 2.7.1.90). Catalysed by diphosphate-dependent phosphofructokinase: K3162_11355.
- Pyruvate <=> Phosphoenolpyruvate. ATP + Pyruvate + Orthophosphate <=> AMP + Phosphoenolpyruvate + Diphosphate (R00206, EC 2.7.9.1). Catalysed by pyruvate, orthophosphate dikinase: ppdK (K3162_01795).
- Acetate => Acetyl-CoA. ATP + Acetate + CoA <=> AMP + Diphosphate + Acetyl-CoA (R00235, EC 6.2.1.1). Catalysed by acetyl-CoA synthetase: acs (K3162_03390), acs (K3162_11115).
- Ethanol <=> Acetaldehyde. Ethanol + NAD+ <=> Acetaldehyde + NADH + H+ (R00754, EC 1.1.1.1). Catalysed by S-(hydroxymethyl)glutathione dehydrogenase / alcohol dehydrogenase: K3162_06880.

## Modules complete in this genome
- Glycolysis, core module involving three-carbon compounds (M00002)
- Gluconeogenesis, oxaloacetate => fructose-6P (M00003)
- Pyruvate oxidation, pyruvate => acetyl-CoA (M00307)
